Organism: Hypholoma sublateritium FD-334 SS-4. Proteins placed by automatic annotation (unreviewed entries).

Sub-pathway: myo-inositol from D-glucose 6-phosphate
Step 1 of 2: inositol-3-phosphate synthase (EC 5.5.1.4). Genes: HYPSUDRAFT_142215 (A0A0D2PKI7)
  D-glucose 6-phosphate = 1D-myo-inositol 3-phosphate [RHEA:10716]
Step 2 of 2: inositol-phosphate phosphatase (EC 3.1.3.25). Genes: HYPSUDRAFT_177509 (A0A0D2Q9V3)
  a myo-inositol phosphate + H2O = myo-inositol + phosphate [RHEA:24056]

Pathway: myo-inositol biosynthesis (polyol metabolism) in Hypholoma sublateritium FD-334 SS-4.
